# RNA processing > pre-mRNA splicing > U2-type-intron-specific major spliceosome > U2 small nuclear ribonucleoprotein particle (snRNP) > U2AF pre-RNA splicing auxiliary factor heterodimer > large subunit U2AF2/U2AF65

Organism: Eragrostis curvula
Source: MapMan bin assignment (PLAZA 5.0)

Genes assigned to this bin (3):
- EJB05_25818
- EJB05_25856
- EJB05_26409

Identifier: 16.2.1.2.11.2
Parent bin: RNA processing > pre-mRNA splicing > U2-type-intron-specific major spliceosome > U2 small nuclear ribonucleoprotein particle (snRNP) > U2AF pre-RNA splicing auxiliary factor heterodimer
